A KEGG organism pathway
Organism: Rhizobium oryzihabitans (Prokaryotes > Bacteria > Alphaproteobacteria > Rhizobium)
Genes are placed on KEGG's reference pathway by orthology. The organism may not use every step.

## Reaction sequence 1 (genes listed for only part of it)
(1) L-Aspartate => Iminoaspartate. Reaction R00481 or R07410 or R07407. No gene is listed for this step.
(2) Iminoaspartate => Quinolinate. Reaction R04292. No gene is listed for this step.
(3) Quinolinate => Nicotinate D-ribonucleotide. Nicotinate D-ribonucleotide + Diphosphate + CO2 <=> Quinolinate + 5-Phospho-alpha-D-ribose 1-diphosphate (R03348, EC 2.4.2.19). Catalysed by nicotinate-nucleotide pyrophosphorylase (carboxylating): G3A56_22665.
(4) Nicotinate D-ribonucleotide <=> Deamino-NAD+. ATP + Nicotinate D-ribonucleotide <=> Diphosphate + Deamino-NAD+ (R03005, EC 2.7.7.18). Catalysed by nicotinate-nucleotide adenylyltransferase: G3A56_11900.
(5) Deamino-NAD+ => NAD+. ATP + Deamino-NAD+ + Ammonia <=> AMP + Diphosphate + NAD+ (R00189, EC 6.3.1.5). Catalysed by NAD+ synthase: G3A56_02855, nadE (G3A56_23435). Alternatively: ATP + Deamino-NAD+ + L-Glutamine + H2O <=> AMP + Diphosphate + NAD+ + L-Glutamate (R00257, EC 6.3.5.1). Catalysed by NAD+ synthase (glutamine-hydrolysing): G3A56_24855.

## Further reactions
  Succinate semialdehyde => Succinate. Succinate semialdehyde + NAD+ + H2O <=> Succinate + NADH + H+ (R00713, EC 1.2.1.16). Catalysed by succinate-semialdehyde dehydrogenase / glutarate-semialdehyde dehydrogenase: G3A56_18825, G3A56_19290.
  Succinate semialdehyde => Succinate. Succinate semialdehyde + NADP+ + H2O <=> Succinate + NADPH + H+ (R00714, EC 1.2.1.16, 1.2.1.79). Catalysed by succinate-semialdehyde dehydrogenase / glutarate-semialdehyde dehydrogenase: G3A56_18825, G3A56_19290.
  Nicotinate D-ribonucleotide <=> Nicotinate. Nicotinate D-ribonucleotide + Diphosphate + ADP + Orthophosphate <=> Nicotinate + 5-Phospho-alpha-D-ribose 1-diphosphate + ATP + H2O + H+ (R01724, EC 6.3.4.21). Catalysed by nicotinate phosphoribosyltransferase: pncB (G3A56_10445).
  Nicotinate D-ribonucleotide => Nicotinate D-ribonucleoside. Nicotinate D-ribonucleotide + H2O <=> Nicotinate D-ribonucleoside + Orthophosphate (R03346, EC 3.1.3.5). Catalysed by 5'/3'-nucleotidase: surE (G3A56_02645); 5'-nucleotidase / UDP-sugar diphosphatase: G3A56_20815.
  Nicotinate D-ribonucleoside <=> Nicotinate. Nicotinate D-ribonucleoside + Orthophosphate <=> Nicotinate + alpha-D-Ribose 1-phosphate + H+ (R02295, EC 2.4.2.1). Catalysed by purine-nucleoside phosphorylase: G3A56_10840.
  Deamino-NAD+ => Nicotinate D-ribonucleotide. Deamino-NAD+ + H2O <=> AMP + Nicotinate D-ribonucleotide (R03004, EC 3.6.1.22, 3.6.1.9). Catalysed by NAD+ diphosphatase: nudC (G3A56_11140); nucleoside triphosphate diphosphatase: mazG (G3A56_03835).
  Nicotinamide => Nicotinate. Nicotinamide + H2O <=> Nicotinate + Ammonia (R01268, EC 3.5.1.19). Catalysed by nicotinamidase/pyrazinamidase: pncA (G3A56_15585).
  NAD+ => Nicotinamide D-ribonucleotide. NAD+ + H2O <=> AMP + Nicotinamide D-ribonucleotide (R00103, EC 3.6.1.22, 3.6.1.9). Catalysed by NAD+ diphosphatase: nudC; nucleoside triphosphate diphosphatase: mazG.
  Nicotinamide D-ribonucleotide <=> NAD+. ATP + Nicotinamide D-ribonucleotide <=> Diphosphate + NAD+ (R00137, EC 2.7.7.18). Catalysed by nicotinate-nucleotide adenylyltransferase: G3A56_11900.
  NAD+ => NADP+. ATP + NAD+ <=> ADP + NADP+ (R00104, EC 2.7.1.23). Catalysed by NAD+ kinase: G3A56_04185.
  NAD+ <=> NADP+. NADPH + NAD+ <=> NADP+ + NADH (R00112, EC 1.6.1.1). Catalysed by NAD(P) transhydrogenase: sthA (G3A56_02840).
  NAD+ <=> NADP+. NADPH + NAD+ + H+ <=> NADP+ + NADH + H+ (R13176, EC 7.1.1.1). Catalysed by proton-translocating NAD(P)+ transhydrogenase subunit beta: G3A56_13480.
  Nicotinamide D-ribonucleotide => Nicotinate D-ribonucleotide. Nicotinamide D-ribonucleotide + H2O <=> Nicotinate D-ribonucleotide + Ammonia (R02322, EC 3.5.1.42). Catalysed by nicotinamide-nucleotide amidase: G3A56_03885.
  Nicotinamide D-ribonucleotide => Nicotinamide-beta-riboside. Nicotinamide D-ribonucleotide + H2O <=> Nicotinamide-beta-riboside + Orthophosphate (R02323, EC 3.1.3.5). Catalysed by 5'/3'-nucleotidase: surE; 5'-nucleotidase / UDP-sugar diphosphatase: G3A56_20815.
  Nicotinamide-beta-riboside <=> Nicotinamide. Nicotinamide-beta-riboside + Orthophosphate <=> Nicotinamide + alpha-D-Ribose 1-phosphate (R02294, EC 2.4.2.1). Catalysed by purine-nucleoside phosphorylase: G3A56_10840.

Name of this pathway: Nicotinate and nicotinamide metabolism - Rhizobium oryzihabitans
KEGG pathway roy00760
Class: Metabolism > Metabolism of cofactors and vitamins
